Photobacterium_phosphoreum_MAG_03_testmultiplegenomes (TheMEMOLab/SalmonMicrobialGenomeAtlas_SMGA): Fatty acid elongation
Organism: Photobacterium phosphoreum
14 reactions and 10 genes.
The model file names no subsystems; reactions are grouped by the subsystem or pathway that their identifiers have in BiGG, VMH, KEGG or MetaCyc, so a group may be only a fragment of its pathway.

reaction | equation | compartment | EC | gene rule | PMID
butanoyl CoA acetyl CoA C butanoyltransferase | Acetyl-CoA + Butanoyl-CoA <=> Coenzyme A + 3-Oxohexanoyl-CoA | cytosol | 2.3.1.16, 2.3.1.9 | (Photobacterium_phosphoreum_MAG_03__testmultiplegenomes.RAST.CDS.1865 or Photobacterium_phosphoreum_MAG_03__testmultiplegenomes.RAST.CDS.3329 or Photobacterium_phosphoreum_MAG_03__testmultiplegenomes.RAST.CDS.1708 or Photobacterium_phosphoreum_MAG_03__testmultiplegenomes.RAST.CDS.360 or Photobacterium_phosphoreum_MAG_03__testmultiplegenomes.RAST.CDS.361) or Photobacterium_phosphoreum_MAG_03__testmultiplegenomes.RAST.CDS.1708 | -
S hydroxyhexanoyl CoA NAD plus oxidoreductase | Nicotinamide adenine dinucleotide + (S)-3-Hydroxyhexanoyl-CoA <=> H+ + Nicotinamide adenine dinucleotide - reduced + 3-Oxohexanoyl-CoA | cytosol | 1.1.1.211, 1.1.1.35 | Photobacterium_phosphoreum_MAG_03__testmultiplegenomes.RAST.CDS.3330 or Photobacterium_phosphoreum_MAG_03__testmultiplegenomes.RAST.CDS.359 or Photobacterium_phosphoreum_MAG_03__testmultiplegenomes.RAST.CDS.257 or Photobacterium_phosphoreum_MAG_03__testmultiplegenomes.RAST.CDS.1864 | -
Palmitoyl CoA hydrolase | H2O + Palmitoyl-CoA (n-C16:0CoA) => H+ + Coenzyme A + Hexadecanoate (n-C16:0) | cytosol | 3.1.2.2, 3.1.2.22 | Photobacterium_phosphoreum_MAG_03__testmultiplegenomes.RAST.CDS.3343 | -
Octanoyl CoA acetyl CoA C acyltransferase | Acetyl-CoA + Octanoyl-CoA (n-C8:0CoA) <=> Coenzyme A + 3-Oxodecanoyl-CoA | cytosol | 2.3.1.16 | (Photobacterium_phosphoreum_MAG_03__testmultiplegenomes.RAST.CDS.361 or Photobacterium_phosphoreum_MAG_03__testmultiplegenomes.RAST.CDS.360 or Photobacterium_phosphoreum_MAG_03__testmultiplegenomes.RAST.CDS.3329 or Photobacterium_phosphoreum_MAG_03__testmultiplegenomes.RAST.CDS.1708 or Photobacterium_phosphoreum_MAG_03__testmultiplegenomes.RAST.CDS.1865) or (Photobacterium_phosphoreum_MAG_03__testmultiplegenomes.RAST.CDS.361 or Photobacterium_phosphoreum_MAG_03__testmultiplegenomes.RAST.CDS.360 or Photobacterium_phosphoreum_MAG_03__testmultiplegenomes.RAST.CDS.3329 or Photobacterium_phosphoreum_MAG_03__testmultiplegenomes.RAST.CDS.1708 or Photobacterium_phosphoreum_MAG_03__testmultiplegenomes.RAST.CDS.1865) | -
myristoyl CoA acetylCoA C myristoyltransferase | Acetyl-CoA + Tetradecanoyl-CoA (n-C14:0CoA) <=> Coenzyme A + 3-Oxohexadecanoyl-CoA | cytosol | 2.3.1.155, 2.3.1.16 | Photobacterium_phosphoreum_MAG_03__testmultiplegenomes.RAST.CDS.1865 or Photobacterium_phosphoreum_MAG_03__testmultiplegenomes.RAST.CDS.3329 or Photobacterium_phosphoreum_MAG_03__testmultiplegenomes.RAST.CDS.1708 or Photobacterium_phosphoreum_MAG_03__testmultiplegenomes.RAST.CDS.360 or Photobacterium_phosphoreum_MAG_03__testmultiplegenomes.RAST.CDS.361 | -
S 3 Hydroxydodecanoyl CoA hydro lyase | (S)-3-Hydroxydodecanoyl-CoA <=> H2O + Trans-Dodec-2-enoyl-CoA | cytosol | 4.2.1.17, 4.2.1.74 | Photobacterium_phosphoreum_MAG_03__testmultiplegenomes.RAST.CDS.359 or Photobacterium_phosphoreum_MAG_03__testmultiplegenomes.RAST.CDS.257 or Photobacterium_phosphoreum_MAG_03__testmultiplegenomes.RAST.CDS.1864 or Photobacterium_phosphoreum_MAG_03__testmultiplegenomes.RAST.CDS.3330 | -
S 3 Hydroxyhexadecanoyl CoA hydro lyase | (S)-3-Hydroxyhexadecanoyl-CoA <=> H2O + Trans-Hexadec-2-enoyl-CoA | cytosol | 4.2.1.17, 4.2.1.74 | Photobacterium_phosphoreum_MAG_03__testmultiplegenomes.RAST.CDS.3330 or Photobacterium_phosphoreum_MAG_03__testmultiplegenomes.RAST.CDS.1864 or Photobacterium_phosphoreum_MAG_03__testmultiplegenomes.RAST.CDS.257 or Photobacterium_phosphoreum_MAG_03__testmultiplegenomes.RAST.CDS.359 | -
S 3 Hydroxytetradecanoyl CoA hydro lyase | (S)-3-Hydroxytetradecanoyl-CoA <=> H2O + Trans-Tetradec-2-enoyl-CoA | cytosol | 4.2.1.17, 4.2.1.74 | Photobacterium_phosphoreum_MAG_03__testmultiplegenomes.RAST.CDS.1864 or Photobacterium_phosphoreum_MAG_03__testmultiplegenomes.RAST.CDS.257 or Photobacterium_phosphoreum_MAG_03__testmultiplegenomes.RAST.CDS.359 or Photobacterium_phosphoreum_MAG_03__testmultiplegenomes.RAST.CDS.3330 | -
Decanoyl CoA acetyl CoA C acyltransferase | Acetyl-CoA + Decanoyl-CoA (n-C10:0CoA) <=> Coenzyme A + 3-Oxododecanoyl-CoA | cytosol | 2.3.1.16 | (Photobacterium_phosphoreum_MAG_03__testmultiplegenomes.RAST.CDS.360 or Photobacterium_phosphoreum_MAG_03__testmultiplegenomes.RAST.CDS.361 or Photobacterium_phosphoreum_MAG_03__testmultiplegenomes.RAST.CDS.1865 or Photobacterium_phosphoreum_MAG_03__testmultiplegenomes.RAST.CDS.3329 or Photobacterium_phosphoreum_MAG_03__testmultiplegenomes.RAST.CDS.1708) or (Photobacterium_phosphoreum_MAG_03__testmultiplegenomes.RAST.CDS.361 or Photobacterium_phosphoreum_MAG_03__testmultiplegenomes.RAST.CDS.360 or Photobacterium_phosphoreum_MAG_03__testmultiplegenomes.RAST.CDS.1708 or Photobacterium_phosphoreum_MAG_03__testmultiplegenomes.RAST.CDS.3329 or Photobacterium_phosphoreum_MAG_03__testmultiplegenomes.RAST.CDS.1865) | -
S Hydroxydecanoyl CoA hydro lyase | (S)-3-Hydroxydecanoyl-CoA <=> H2O + Trans-Dec-2-enoyl-CoA | cytosol | 4.2.1.17, 4.2.1.74 | Photobacterium_phosphoreum_MAG_03__testmultiplegenomes.RAST.CDS.1864 or Photobacterium_phosphoreum_MAG_03__testmultiplegenomes.RAST.CDS.257 or Photobacterium_phosphoreum_MAG_03__testmultiplegenomes.RAST.CDS.359 or Photobacterium_phosphoreum_MAG_03__testmultiplegenomes.RAST.CDS.3330 | -
S Hydroxyoctanoyl CoA hydro lyase | (S)-3-Hydroxyoctanoyl-CoA <=> H2O + Trans-Oct-2-enoyl-CoA | cytosol | 4.2.1.17, 4.2.1.74 | Photobacterium_phosphoreum_MAG_03__testmultiplegenomes.RAST.CDS.3330 or Photobacterium_phosphoreum_MAG_03__testmultiplegenomes.RAST.CDS.257 or Photobacterium_phosphoreum_MAG_03__testmultiplegenomes.RAST.CDS.1864 or Photobacterium_phosphoreum_MAG_03__testmultiplegenomes.RAST.CDS.359 | -
Hexanoyl CoA acetyl CoA C acyltransferase | Acetyl-CoA + Hexanoyl-CoA (n-C6:0CoA) <=> Coenzyme A + 3-Oxooctanoyl-CoA | cytosol | 2.3.1.16 | Photobacterium_phosphoreum_MAG_03__testmultiplegenomes.RAST.CDS.1865 or Photobacterium_phosphoreum_MAG_03__testmultiplegenomes.RAST.CDS.1708 or Photobacterium_phosphoreum_MAG_03__testmultiplegenomes.RAST.CDS.3329 or Photobacterium_phosphoreum_MAG_03__testmultiplegenomes.RAST.CDS.360 or Photobacterium_phosphoreum_MAG_03__testmultiplegenomes.RAST.CDS.361 | -
S Hydroxyhexanoyl CoA hydro lyase | (S)-3-Hydroxyhexanoyl-CoA <=> H2O + Trans-Hex-2-enoyl-CoA | cytosol | 4.2.1.-, 4.2.1.17, 4.2.1.74 | Photobacterium_phosphoreum_MAG_03__testmultiplegenomes.RAST.CDS.1864 or Photobacterium_phosphoreum_MAG_03__testmultiplegenomes.RAST.CDS.257 or Photobacterium_phosphoreum_MAG_03__testmultiplegenomes.RAST.CDS.359 or Photobacterium_phosphoreum_MAG_03__testmultiplegenomes.RAST.CDS.3330 | -
Lauroyl CoA acetyl CoA C acyltransferase | Acetyl-CoA + Dodecanoyl-CoA (n-C12:0CoA) <=> Coenzyme A + 3-Oxotetradecanoyl-CoA | cytosol | 2.3.1.16 | (Photobacterium_phosphoreum_MAG_03__testmultiplegenomes.RAST.CDS.361 or Photobacterium_phosphoreum_MAG_03__testmultiplegenomes.RAST.CDS.360 or Photobacterium_phosphoreum_MAG_03__testmultiplegenomes.RAST.CDS.3329 or Photobacterium_phosphoreum_MAG_03__testmultiplegenomes.RAST.CDS.1708 or Photobacterium_phosphoreum_MAG_03__testmultiplegenomes.RAST.CDS.1865) or (Photobacterium_phosphoreum_MAG_03__testmultiplegenomes.RAST.CDS.361 or Photobacterium_phosphoreum_MAG_03__testmultiplegenomes.RAST.CDS.360 or Photobacterium_phosphoreum_MAG_03__testmultiplegenomes.RAST.CDS.3329 or Photobacterium_phosphoreum_MAG_03__testmultiplegenomes.RAST.CDS.1708 or Photobacterium_phosphoreum_MAG_03__testmultiplegenomes.RAST.CDS.1865) | -

Genes: Photobacterium_phosphoreum_MAG_03__testmultiplegenomes.RAST.CDS.1865, Photobacterium_phosphoreum_MAG_03__testmultiplegenomes.RAST.CDS.3329, Photobacterium_phosphoreum_MAG_03__testmultiplegenomes.RAST.CDS.1708, Photobacterium_phosphoreum_MAG_03__testmultiplegenomes.RAST.CDS.360, Photobacterium_phosphoreum_MAG_03__testmultiplegenomes.RAST.CDS.361, Photobacterium_phosphoreum_MAG_03__testmultiplegenomes.RAST.CDS.3343, Photobacterium_phosphoreum_MAG_03__testmultiplegenomes.RAST.CDS.359, Photobacterium_phosphoreum_MAG_03__testmultiplegenomes.RAST.CDS.257, Photobacterium_phosphoreum_MAG_03__testmultiplegenomes.RAST.CDS.1864, Photobacterium_phosphoreum_MAG_03__testmultiplegenomes.RAST.CDS.3330